L-valine degradation in Mycolicibacterium vaccae ATCC 25954

Class: Amino-acid degradation. Proteins placed by automatic annotation (unreviewed entries).

Member: 3-hydroxyisobutyrate dehydrogenase (EC 1.1.1.31). Genes: MVAC_07729 (K0UUG2)
  3-hydroxy-2-methylpropanoate + NAD(+) = 2-methyl-3-oxopropanoate + NADH + H(+) [RHEA:17681]
